Organism: Mus musculus
Source: Rat Genome Database disease ontology annotations
Evidence codes: ISO sequence orthology

Genes annotated directly (1):
- Prnp (prion protein): ISO from CTD; ISO from OMIM; ISO from ClinVar PMID:10360778

Disease: kuru
A prion disease found exclusively among the Fore linguistic group natives of the highlands of NEW GUINEA. The illness is primarily restricted to adult females and children of both sexes. It is marked by the subacute onset of tremor and ataxia followed by motor weakness and incontinence. Death occurs within 3-6 months of disease onset. The condition is associated with ritual cannibalism, and has become rare since this practice has been discontinued. Pathologic features include a noninflammatory loss of neurons that is most prominent in the cerebellum, glial proliferation, and amyloid plaques. (From Adams et al., Principles of Neurology, 6th ed, p773)
Identifier: DOID:648
Synonyms: kuru encephalopathy
Parent terms: is a prion disease
